A KEGG organism pathway
Organism: Streptomyces xanthii (Prokaryotes > Bacteria > Actinomycetota > Streptomyces)
The steps and any description are KEGG's general ones. This genome's genes are matched to them by orthology.

[Interactions and regulation (reference wiring, genes placed by orthology)]
  bla/IAG42_03860 [penP] inhibits beta-Lactam antibiotics.
  beta-Lactam antibiotics inhibits IAG42_12565 [mrcA], mrdA and IAG42_26185 [ftsI].
  beta-Lactam antibiotics indirectly activates IAG42_12190 [oppA] group (IAG42_12190 [oppA], IAG42_12220 [oppA], IAG42_12185 [oppB], IAG42_12215 [oppB], IAG42_12180 [oppC], IAG42_12210 [oppC], IAG42_12175 [oppD], IAG42_12205 [oppD], IAG42_32845 [oppF], IAG42_12170 [oppF], IAG42_12200 [oppF]).
  beta-Lactam antibiotics activates IAG42_31650 [blaR1].
  IAG42_12190 [oppA] group indirectly activates IAG42_22830 [nagZ]/IAG42_11575 [nagZ].

[Genes]
  IAG42_22830: glycoside hydrolase family 3 C-terminal domain-containing protein [K01207; EC 3.2.1.52]
  IAG42_11575: glycoside hydrolase family 3 protein [K01207; EC 3.2.1.52]
  IAG42_12190: ABC transporter substrate-binding protein [K15580]
  IAG42_12220: ABC transporter substrate-binding protein [K15580]
  IAG42_12185: ABC transporter permease [K15581]
  IAG42_12215: ABC transporter permease [K15581]
  IAG42_12180: ABC transporter permease [K15582]
  IAG42_12210: ABC transporter permease [K15582]
  IAG42_12175: ABC transporter ATP-binding protein [K15583]
  IAG42_12205: ABC transporter ATP-binding protein [K15583]
  IAG42_32845: ATP-binding cassette domain-containing protein [K10823]
  IAG42_12170: dipeptide ABC transporter ATP-binding protein [K10823]
  IAG42_12200: dipeptide ABC transporter ATP-binding protein [K10823]
  IAG42_31650: M56 family metallopeptidase [K02172]
  bla (IAG42_03850): class A beta-lactamase [K17836; EC 3.5.2.6]
  IAG42_03860: serine hydrolase [K17836; EC 3.5.2.6]
  IAG42_12565: penicillin-binding protein [K05366; EC 2.4.99.28, 3.4.16.4]
  mrdA (IAG42_23645): penicillin-binding protein 2 [K05515; EC 3.4.16.4]
  IAG42_26185: penicillin-binding protein 2 [K03587; EC 3.4.16.4]

Name of this pathway: beta-Lactam resistance - Streptomyces xanthii
KEGG pathway sxn01501
Class: Human Diseases > Drug resistance: antimicrobial
